A KEGG organism pathway
Organism: Nitrosomonas communis (Prokaryotes > Bacteria > Betaproteobacteria > Nitrosomonas)
Projected from a reference pathway through KEGG orthologs, so not all of it need apply to this organism.

Genes
  AAW31_08545: channel protein TolC [K12340]

Name of this pathway: Pertussis - Nitrosomonas communis
KEGG pathway nco05133
Class: Human Diseases > Infectious disease: bacterial
